AGORA2 Bacillus megaterium DSM319: Nitrogen metabolism
Organism: Bacillus megaterium DSM319
5 reactions and 4 genes.

reaction | equation | compartment | EC | gene rule | PMID
nitric oxide dioxygenase | Nicotinamide adenine dinucleotide - reduced + 2 Nitric oxide + 2 O2 -> proton + Nicotinamide adenine dinucleotide + 2 Nitrate | cytosol | 1.14.12.17 | 592022.4.314_88.peg | -
nitrate reductase NADH | proton + Nicotinamide adenine dinucleotide - reduced + Nitrate -> Water + Nicotinamide adenine dinucleotide + Nitrite | cytosol | 1.7.1.1 | 592022.4.694_34.peg | -
nitrate reductase NADPH | proton + Nicotinamide adenine dinucleotide phosphate - reduced + Nitrate -> Water + Nicotinamide adenine dinucleotide phosphate + Nitrite | cytosol | 1.7.1.3 | 592022.4.694_34.peg | -
nitric oxide dioxygenase | Nicotinamide adenine dinucleotide phosphate - reduced + 2 Nitric oxide + 2 O2 -> proton + Nicotinamide adenine dinucleotide phosphate + 2 Nitrate | cytosol | 1.14.12.17 | 592022.4.314_88.peg | -
Nitric oxide reductase (Menaquinol) | Menaquinol 8 [cytosol] + 2 Nitric oxide [extracellular space] -> Water [extracellular space] + Menaquinone 8 [cytosol] + Nitrous oxide [extracellular space] | several | - | 592022.4.peg.2073 and 592022.4.peg.2074 | -

Genes: 592022.4.314_88.peg, 592022.4.peg.2073, 592022.4.peg.2074, 592022.4.694_34.peg